EMBL GEMs Thauera aminoaromatica S2: Amino Acid Metabolism
Organism: Thauera aminoaromatica S2
3 reactions and 4 genes.
The model file names no subsystems; reactions are grouped by the subsystem or pathway that their identifiers have in BiGG, VMH, KEGG or MetaCyc, so a group may be only a fragment of its pathway.

1. Ornithine transacetylase, EC 2.3.1.35
   N2-Acetyl-L-ornithine + L-Glutamate <=> N-Acetyl-L-glutamate + Ornithine  (cytosol)
   Genes: WP_004306284.1 or WP_004321811.1

2. Phenylacetate-CoA ligase (hydroxyphenylacetate), EC 6.2.1.-
   ATP + CoA + 4-Hydroxyphenylacetate => AMP + Diphosphate + 4 Hydroxyphenylacetyl CoA C29H42N7O18P3S  (cytosol)
   Genes: WP_004298384.1 or WP_004299614.1

3. Phenylacetate-CoA ligase (indoleacetate)
   ATP + CoA + Indole 3 acetate => AMP + Diphosphate + S-2-(indol-3-yl)acetyl-CoA  (cytosol)
   Genes: WP_004298384.1 or WP_004299614.1

Genes: WP_004306284.1, WP_004321811.1, WP_004298384.1, WP_004299614.1